UDP-alpha-D-glucuronate biosynthesis in Rickettsia massiliae MTU5

Class: Nucleotide-sugar biosynthesis. Proteins placed by automatic annotation (unreviewed entries).

Sub-pathway: UDP-alpha-D-glucuronate from UDP-alpha-D-glucose
Step 1 of 1: UDP-glucose 6-dehydrogenase (EC 1.1.1.22). Genes: udg (RMA_1229, A8F2R9)
  UDP-alpha-D-glucose + 2 NAD(+) + H2O = UDP-alpha-D-glucuronate + 2 NADH + 3 H(+) [RHEA:23596]
